Organism: Algoriphagus halophilus. Proteins placed by automatic annotation (unreviewed entries).

Other members. Genes: SAMN05444394_1742 (A0A1N6E5P9), SAMN05444394_1873 (A0A1N6E9X1)

Pathway: UDP-alpha-D-xylose biosynthesis (nucleotide-sugar biosynthesis) in Algoriphagus halophilus.
